1,6-anhydro-N-acetylmuramate degradation in Brachybacterium phenoliresistens

Class: Amino-sugar metabolism. Proteins placed by automatic annotation (unreviewed entries).

Member: anhydro-N-acetylmuramic acid kinase (EC 2.7.1.170). Genes: anmK (BF93_04595, Z9JPE4)
  1,6-anhydro-N-acetyl-beta-muramate + ATP + H2O = N-acetyl-D-muramate 6-phosphate + ADP + H(+) [RHEA:24952]
